Organism: Aureibaculum algae 10Alg 115, genome GCF_006065315.1 (Bacteroidota); 1 of 2 orthologous groups of one pathway present.

- AsnB, Asparagine synthetase B (glutamine-hydrolyzing) (COG0367; EC 6.3.5.4): FF125_RS12025 (WP_138949992.1, 616 aa), FF125_RS20190 (WP_138951820.1, 556 aa)
  L-aspartate + L-glutamine + ATP + H2O = L-asparagine + L-glutamate + AMP + diphosphate + H(+)
Not found in this genome: AsnA (COG2502)

Pathway or system: Asparagine biosynthesis.
